Organism: Cardamine hirsuta
Source: MapMan bin assignment (PLAZA 5.0)

Component (1):
CARHR164540

Component NUF2 (1):
CARHR052070

Component SPC25 (1):
CARHR156970

Component MUN/SPC24 (1):
CARHR083200

MapMan bin: Cell cycle organisation > mitosis and meiosis > chromosome segregation > kinetochore proteins > NDC80 outer kinetochore complex
Identifier: 13.3.2.3.2
Parent bin: Cell cycle organisation > mitosis and meiosis > chromosome segregation > kinetochore proteins
Child terms with annotated genes: Cell cycle organisation > mitosis and meiosis > chromosome segregation > kinetochore proteins > NDC80 outer kinetochore complex > component NDC80 (1); Cell cycle organisation > mitosis and meiosis > chromosome segregation > kinetochore proteins > NDC80 outer kinetochore complex > component NUF2 (1); Cell cycle organisation > mitosis and meiosis > chromosome segregation > kinetochore proteins > NDC80 outer kinetochore complex > component SPC25 (1); Cell cycle organisation > mitosis and meiosis > chromosome segregation > kinetochore proteins > NDC80 outer kinetochore complex > component MUN/SPC24 (1)
